Clusters of the STRING functional association network
Organism: Shigella flexneri
Each line gives the genes, then the name.

ybgG (Putative sugar hydrolase); ycjO (Inner membrane ABC transporter permease protein YcjO); ycjP (Putative transport system permease protein); ycjQ (Putative oxidoreductase); ycjT (Hypothetical glycosyl hydrolase); ycjU (Putative beta-phosphoglucomutase) -> Mixed, incl. Haloacid dehalogenase-like hydrolase, and Alcohol dehydrogenase-like, C-terminal
yieC (Putative receptor protein); yieL (Putative xylanase); yieK (Putative isomerase); yieI (Conserved hypothetical protein); yieH (Putative phosphatase) -> Mixed, incl. LamB porin, and Putative esterase
livF (ATP-binding component of leucine transport); livG (ATP-binding component of high-affinity branched-chain amino acid trans); livM (High-affinity branched-chain amino acid transport protein, membrane co); livH (High-affinity branched-chain amino acid transport protein, membrane co); livK (High-affinity leucine-specific transport protein, periplasmic binding ) -> Mixed, incl. Periplasmic binding protein domain, and Branched-chain amino acid ATP-binding cassette transporter, C-terminal
dnaK (Chaperone Hsp70); dnaJ (Chaperone with DnaK); clpP (ATP-dependent proteolytic subunit of clpA-clpP serine protease, heat s); clpX (ATP-dependent specificity component of clpP serine protease); lon (DNA-binding, ATP-dependent protease La); htpG (Chaperone Hsp90, heat shock protein C 62.5); clpB (Heat shock protein); grpE (Heat shock protein GrpE); hslU (Heat shock protein HslVU, ATPase subunit); hslV (Heat shock protein HslVU, proteasome-related peptidase subunit); mopB (GroES, 10 Kd chaperone); mopA (GroEL, chaperone Hsp60, peptide-dependent ATPase, heat shock protein) -> Mixed, incl. Protein folding chaperone, and Peptidase complex
nhaA (Na+/H+ antiporter); nhaR (Transcriptional activator of nhaA); yaaF (Conserved hypothetical protein); ybeK (Putative tRNA synthetase); mgsA (Methylglyoxal synthase); grxB (Code: O); rimJ (Ribosomal-protein-alanine acetyltransferase); yceH (Conserved hypothetical protein); mviM (Putative virulence factor); mviN (Putative virulence factor); tdh_2 (Putative oxidoreductase); ydjE_1 (Putative transport protein); ydjJ (Fructose-bisphosphate aldolase); ydjH_3 (Putative kinase); ydjG (Conserved hypothetical protein); glpR_1 (Putative DEOR-type transcriptional regulator); ydjE (Putative transport protein); rimL (Ribosomal-protein-serine acetyltransferase); dbpA (ATP-dependent RNA helicase); SF2161 (Kinase); yeiM (Putative transport system permease protein); yeiN (Conserved hypothetical protein); yeiC (Putative kinase); yffH (Conserved hypothetical protein); yqhD (Putative oxidoreductase); yhfN (Fructoselysine 6-phosphate deglycase); yhfP (Conserved hypothetical protein); yhfQ (Putative kinase); yhfR (Putative transcriptional regulator); yhhX (Putative regulator); ytfA (Conserved hypothetical protein); FabG (Conserved hypothetical protein); SF4283 (Conserved hypothetical protein); yjfN (Conserved hypothetical protein); yjfO (Conserved hypothetical protein); yjfP (Conserved hypothetical protein); rimI (Acyltransferase for 30S ribosomal subunit protein S18) -> Mostly uncharacterized, incl. pfkB family carbohydrate kinase, and Uridine nucleosidase activity
nhaA (Na+/H+ antiporter); nhaR (Transcriptional activator of nhaA); yaaF (Conserved hypothetical protein); ybeK (Putative tRNA synthetase); mgsA (Methylglyoxal synthase); grxB (Code: O); tdh_2 (Putative oxidoreductase); ydjE_1 (Putative transport protein); ydjJ (Fructose-bisphosphate aldolase); ydjH_3 (Putative kinase); ydjG (Conserved hypothetical protein); glpR_1 (Putative DEOR-type transcriptional regulator); ydjE (Putative transport protein); SF2161 (Kinase); yeiM (Putative transport system permease protein); yeiN (Conserved hypothetical protein); yeiC (Putative kinase); yqhD (Putative oxidoreductase); yhfN (Fructoselysine 6-phosphate deglycase); yhfP (Conserved hypothetical protein); yhfQ (Putative kinase); yhfR (Putative transcriptional regulator) -> Mixed, incl. pfkB family carbohydrate kinase, and Uridine nucleosidase activity
nhaA (Na+/H+ antiporter); nhaR (Transcriptional activator of nhaA); mgsA (Methylglyoxal synthase); grxB (Code: O); tdh_2 (Putative oxidoreductase); ydjE_1 (Putative transport protein); ydjJ (Fructose-bisphosphate aldolase); ydjH_3 (Putative kinase); ydjG (Conserved hypothetical protein); glpR_1 (Putative DEOR-type transcriptional regulator); ydjE (Putative transport protein); yqhD (Putative oxidoreductase) -> Mixed, incl. Propanoate metabolism, and Fructose-bisphosphate aldolase class-II
tdh_2 (Putative oxidoreductase); ydjE_1 (Putative transport protein); ydjJ (Fructose-bisphosphate aldolase); ydjH_3 (Putative kinase); ydjG (Conserved hypothetical protein); glpR_1 (Putative DEOR-type transcriptional regulator) -> Mixed, incl. Fructose-bisphosphate aldolase class-II, and L-threonine 3-dehydrogenase activity
dnaK (Chaperone Hsp70); dnaJ (Chaperone with DnaK); grpE (Heat shock protein GrpE); mopB (GroES, 10 Kd chaperone); mopA (GroEL, chaperone Hsp60, peptide-dependent ATPase, heat shock protein) -> Protein folding chaperone, and ATPase regulator activity
yaaF (Conserved hypothetical protein); ybeK (Putative tRNA synthetase); SF2161 (Kinase); yeiM (Putative transport system permease protein); yeiN (Conserved hypothetical protein); yeiC (Putative kinase); yhfN (Fructoselysine 6-phosphate deglycase); yhfP (Conserved hypothetical protein); yhfQ (Putative kinase); yhfR (Putative transcriptional regulator) -> Mixed, incl. Uridine nucleosidase activity, and pfkB family carbohydrate kinase
yaaF (Conserved hypothetical protein); yhfN (Fructoselysine 6-phosphate deglycase); yhfP (Conserved hypothetical protein); yhfQ (Putative kinase); yhfR (Putative transcriptional regulator) -> Mixed, incl. GlmS/FrlB, SIS domain 2, and Uridine nucleosidase activity
rimJ (Ribosomal-protein-alanine acetyltransferase); yceH (Conserved hypothetical protein); mviM (Putative virulence factor); mviN (Putative virulence factor); rimL (Ribosomal-protein-serine acetyltransferase); dbpA (ATP-dependent RNA helicase); yffH (Conserved hypothetical protein); yhhX (Putative regulator); ytfA (Conserved hypothetical protein); FabG (Conserved hypothetical protein); SF4283 (Conserved hypothetical protein); yjfN (Conserved hypothetical protein); yjfO (Conserved hypothetical protein); yjfP (Conserved hypothetical protein); rimI (Acyltransferase for 30S ribosomal subunit protein S18) -> Mixed, incl. Peptide N-acetyltransferase activity, and Dodecin-like
rimJ (Ribosomal-protein-alanine acetyltransferase); yceH (Conserved hypothetical protein); mviM (Putative virulence factor); mviN (Putative virulence factor); rimL (Ribosomal-protein-serine acetyltransferase); rimI (Acyltransferase for 30S ribosomal subunit protein S18) -> Mixed, incl. Peptide N-acetyltransferase activity, and Oxidoreductase family, NAD-binding Rossmann fold
dbpA (ATP-dependent RNA helicase); yffH (Conserved hypothetical protein); yhhX (Putative regulator); ytfA (Conserved hypothetical protein); FabG (Conserved hypothetical protein); SF4283 (Conserved hypothetical protein) -> Mixed, incl. DbpA RNA binding domain   , and Nucleoside diphosphate pyrophosphatase
yaeF (Conserved hypothetical protein); deoR (Deoxyribose operon repressor); SF1288 (Putative DEOR-type transcriptional regulator); yciZ (Conserved hypothetical protein); yfiP (Conserved hypothetical protein); yfiQ (Conserved hypothetical protein); ygbI (DEOR-type transcriptional regulator); ygfF (Putative oxidoreductase); glpR (Repressor of the glp operon); iclR (IclR family transcriptional regulator); yjhS (Conserved hypothetical protein); deoR-2 (Putative deoR family transcriptional regulator) -> Mixed, incl. DeoR C terminal sensor domain, and CoA binding domain
deoR (Deoxyribose operon repressor); glpR (Repressor of the glp operon); iclR (IclR family transcriptional regulator); yjhS (Conserved hypothetical protein); deoR-2 (Putative deoR family transcriptional regulator) -> DeoR C terminal sensor domain, and Glycerol metabolism
ybaW (Conserved hypothetical protein); cof (Conserved hypothetical protein); ybiU (Conserved hypothetical protein); supH (Conserved hypothetical protein); mipB (Putative transaldolase) -> Mixed, incl. Transaldolase/Fructose-6-phosphate aldolase, and Cof family
gcd (Glucose dehydrogenase); tauD (Taurine dioxygenase); tauC (Taurine transport system permease protein); tauB (Taurine ATP-binding component of a transport system); tauA (Taurine transport system periplasmic protein); thiJ (4-methyl-5(b-hydroxyethyl)-thiazole monophosphate biosynthesis (ThiJ) ); yajQ (Conserved hypothetical protein); ycbE (Putative ATP-binding component of a transport system); SF0931 (Taurine transport system permease protein-like protein); SF0932 (IS2 ORF2); SF0933 (IS2 ORF1); ycbN (Conserved hypothetical protein); ycbO (Conserved hypothetical protein); ycbP (Conserved hypothetical protein); SF0937 (Hypothetical protein); insA-12 (IS1 ORF1); cspH (Cold shock-like protein); cspG (Putative cold shock protein); ymcE (Suppressor of fabA and ts growth mutation); yccL (Conserved hypothetical protein); ycdG (Putative transport protein); rutF (Conserved hypothetical protein); rutE (Putative enzyme); rutD (Putative acetyltransferase); rutC (Conserved hypothetical protein); rutB (Putative synthetase); rutA (Conserved hypothetical protein); ycdC (Putative tet operon regulator); yceC (Conserved hypothetical protein); yciW (Putative oxidoreductase); tcyP (Putative transporter); ydjM (Conserved hypothetical protein); SF1630 (Hypothetical protein); SF1631 (Putative transporter); yedD (Conserved hypothetical protein); yedE (Putative transport system permease protein); yedF (Conserved hypothetical protein); yeeD (Conserved hypothetical protein); yeeE (Putative transport system permease protein); cysK (Cysteine synthase A, O-acetylserine sulfhydrolase A); cysM (Cysteine synthase); cysU (Sulfate/thiosulfate transporter subunit); cysP (Thiosulfate binding protein); suhB (Inositol-1-monophosphatase); cysC (Adenosine 5-phosphosulfate kinase); cysN (ATP-sulfurylase (ATP:sulfate adenylyltransferase), subunit 1); cysD (ATP-sulfurylase (ATP:sulfate adenylyltransferase), subunit 2); cysH (3-phosphoadenosine 5-phosphosulfate reductase); cysI (Sulfite reductase, alpha subunit); cysJ (Sulfite reductase (NADPH), flavoprotein beta subunit); yqhG (Conserved hypothetical protein); yhbL (Glyoxalase ElbB); bax (Putative ATP-binding protein); cysE (Serine acetyltransferase); sbp (Periplasmic sulfate-binding protein); ytfI (Conserved hypothetical protein); cysQ (Ammonium transport system structural protein) -> Mixed, incl. Sulfur metabolism, and Nitrogen utilization
cspH (Cold shock-like protein); cspG (Putative cold shock protein); ymcE (Suppressor of fabA and ts growth mutation); yccL (Conserved hypothetical protein); yciW (Putative oxidoreductase); tcyP (Putative transporter); ydjM (Conserved hypothetical protein); SF1630 (Hypothetical protein); SF1631 (Putative transporter); yedD (Conserved hypothetical protein); yedE (Putative transport system permease protein); yedF (Conserved hypothetical protein); yeeD (Conserved hypothetical protein); yeeE (Putative transport system permease protein); cysK (Cysteine synthase A, O-acetylserine sulfhydrolase A); cysM (Cysteine synthase); cysU (Sulfate/thiosulfate transporter subunit); cysP (Thiosulfate binding protein); suhB (Inositol-1-monophosphatase); cysC (Adenosine 5-phosphosulfate kinase); cysN (ATP-sulfurylase (ATP:sulfate adenylyltransferase), subunit 1); cysD (ATP-sulfurylase (ATP:sulfate adenylyltransferase), subunit 2); cysH (3-phosphoadenosine 5-phosphosulfate reductase); cysI (Sulfite reductase, alpha subunit); cysJ (Sulfite reductase (NADPH), flavoprotein beta subunit); yqhG (Conserved hypothetical protein); bax (Putative ATP-binding protein); cysE (Serine acetyltransferase); sbp (Periplasmic sulfate-binding protein); ytfI (Conserved hypothetical protein); cysQ (Ammonium transport system structural protein) -> Mixed, incl. Sulfur metabolism, and Sulphur transport
yciW (Putative oxidoreductase); SF1630 (Hypothetical protein); SF1631 (Putative transporter); yedD (Conserved hypothetical protein); yedE (Putative transport system permease protein); yedF (Conserved hypothetical protein); yeeD (Conserved hypothetical protein); yeeE (Putative transport system permease protein); cysK (Cysteine synthase A, O-acetylserine sulfhydrolase A); cysM (Cysteine synthase); cysU (Sulfate/thiosulfate transporter subunit); cysP (Thiosulfate binding protein); cysC (Adenosine 5-phosphosulfate kinase); cysN (ATP-sulfurylase (ATP:sulfate adenylyltransferase), subunit 1); cysD (ATP-sulfurylase (ATP:sulfate adenylyltransferase), subunit 2); cysH (3-phosphoadenosine 5-phosphosulfate reductase); cysI (Sulfite reductase, alpha subunit); cysJ (Sulfite reductase (NADPH), flavoprotein beta subunit); bax (Putative ATP-binding protein); cysE (Serine acetyltransferase); sbp (Periplasmic sulfate-binding protein) -> Sulfur metabolism, and Sulphur transport
yciW (Putative oxidoreductase); cysK (Cysteine synthase A, O-acetylserine sulfhydrolase A); cysM (Cysteine synthase); cysU (Sulfate/thiosulfate transporter subunit); cysP (Thiosulfate binding protein); cysC (Adenosine 5-phosphosulfate kinase); cysN (ATP-sulfurylase (ATP:sulfate adenylyltransferase), subunit 1); cysD (ATP-sulfurylase (ATP:sulfate adenylyltransferase), subunit 2); cysH (3-phosphoadenosine 5-phosphosulfate reductase); cysI (Sulfite reductase, alpha subunit); cysJ (Sulfite reductase (NADPH), flavoprotein beta subunit); cysE (Serine acetyltransferase); sbp (Periplasmic sulfate-binding protein) -> Hydrogen sulfide metabolic process, and Cysteine biosynthesis
cysC (Adenosine 5-phosphosulfate kinase); cysN (ATP-sulfurylase (ATP:sulfate adenylyltransferase), subunit 1); cysD (ATP-sulfurylase (ATP:sulfate adenylyltransferase), subunit 2); cysH (3-phosphoadenosine 5-phosphosulfate reductase); cysI (Sulfite reductase, alpha subunit); cysJ (Sulfite reductase (NADPH), flavoprotein beta subunit) -> Hydrogen sulfide metabolic process
yedE (Putative transport system permease protein); yedF (Conserved hypothetical protein); yeeD (Conserved hypothetical protein); yeeE (Putative transport system permease protein); bax (Putative ATP-binding protein) -> Sulphur transport, and TusA-like domain
cspH (Cold shock-like protein); cspG (Putative cold shock protein); ymcE (Suppressor of fabA and ts growth mutation); yccL (Conserved hypothetical protein); tcyP (Putative transporter); ydjM (Conserved hypothetical protein) -> Mixed, incl. Cold shock, CspA, and LexA-binding, inner membrane-associated putative hydrolase
gcd (Glucose dehydrogenase); tauD (Taurine dioxygenase); tauC (Taurine transport system permease protein); tauB (Taurine ATP-binding component of a transport system); tauA (Taurine transport system periplasmic protein); thiJ (4-methyl-5(b-hydroxyethyl)-thiazole monophosphate biosynthesis (ThiJ) ); yajQ (Conserved hypothetical protein); ycbE (Putative ATP-binding component of a transport system); SF0931 (Taurine transport system permease protein-like protein); SF0932 (IS2 ORF2); SF0933 (IS2 ORF1); ycbN (Conserved hypothetical protein); ycbO (Conserved hypothetical protein); ycbP (Conserved hypothetical protein); SF0937 (Hypothetical protein); insA-12 (IS1 ORF1); ycdG (Putative transport protein); rutF (Conserved hypothetical protein); rutE (Putative enzyme); rutD (Putative acetyltransferase); rutC (Conserved hypothetical protein); rutB (Putative synthetase); rutA (Conserved hypothetical protein); ycdC (Putative tet operon regulator); yceC (Conserved hypothetical protein); yhbL (Glyoxalase ElbB) -> Mixed, incl. Nitrogen utilization, and Sulfur metabolism
tauD (Taurine dioxygenase); tauC (Taurine transport system permease protein); tauB (Taurine ATP-binding component of a transport system); tauA (Taurine transport system periplasmic protein); ycbE (Putative ATP-binding component of a transport system); SF0931 (Taurine transport system permease protein-like protein); SF0932 (IS2 ORF2); SF0933 (IS2 ORF1); ycbN (Conserved hypothetical protein); ycbO (Conserved hypothetical protein); ycbP (Conserved hypothetical protein); SF0937 (Hypothetical protein); insA-12 (IS1 ORF1) -> Sulfur metabolism
ycbE (Putative ATP-binding component of a transport system); SF0931 (Taurine transport system permease protein-like protein); ycbN (Conserved hypothetical protein); ycbO (Conserved hypothetical protein); ycbP (Conserved hypothetical protein) -> Sulfur metabolism
gcd (Glucose dehydrogenase); ycdG (Putative transport protein); rutF (Conserved hypothetical protein); rutE (Putative enzyme); rutD (Putative acetyltransferase); rutC (Conserved hypothetical protein); rutB (Putative synthetase); rutA (Conserved hypothetical protein); ycdC (Putative tet operon regulator); yceC (Conserved hypothetical protein); yhbL (Glyoxalase ElbB) -> Nitrogen utilization, and Beta-propeller repeat
rutF (Conserved hypothetical protein); rutE (Putative enzyme); rutD (Putative acetyltransferase); rutC (Conserved hypothetical protein); rutB (Putative synthetase); rutA (Conserved hypothetical protein) -> Nitrogen utilization
fhuC (ATP-binding component of hydroxymate-dependent iron transport); fhuD (Ferrichrome-iron transport protein FhuD); fhuB (Ferrichrome-iron transport protein FhuB); yadT (Conserved hypothetical protein); entD (Enterochelin synthetase, component D); fepA (Ferrienterobactin receptor precursor); fes (Enterochelin esterase); entF (ATP-dependent serine activating enzyme); fepC (Similar to Escherichia coli K12 ferric enterobactin (enterochelin) tra); fepG (Ferric enterobactin transport protein); fepD (Ferric enterobactin (enterochelin) transport protein); ybdA (Hypothetical membrane protein); fepB (Ferric enterobactin (enterochelin) binding protein); entE (2,3-dihydroxybenzoate-AMP ligase); entB (2,3-dihydro-2,3-dihydroxybenzoate synthetase, isochroismatase); entA (2,3-dihydro-2,3-dihydroxybenzoate dehydrogenase); ybdB (Conserved hypothetical protein); ybiI (Conserved hypothetical protein); ybiX (Putative enzyme); pepT (Putative peptidase T); modD (Molybdenum transport protein ModD); SF1191 (Conserved hypothetical protein); SF1192 (Putative ferric enterobactin transport ATP-binding protein); SF1193 (Putative iron compound ABC transporter permease protein); SF1194 (Putative ATP-binding protein of ABC transporter); SF1195 (Conserved hypothetical protein); ycjG (Putative muconate cycloisomerase I); btuC (Vitamin B12 transport permease protein); btuD (Vitamin B12 transport protein BtuD); ydiI (Conserved hypothetical protein); menE (O-succinylbenzoate-CoA ligase); menC (O-succinylbenzoyl-CoA synthase); menB (Dihydroxynaphtoic acid synthetase); yfbB (Putative enzyme); menD (2-oxoglutarate decarboxylase); menF (Isochorismate hydroxymutase 2); elaA (Conserved hypothetical protein); elaC (Conserved hypothetical protein); ugpQ (Glycerophosphodiester phosphodiesterase); shiB (Conserved hypothetical protein); shiD (colV-immunity protein); imm (Putative membrane transport protein); iucA (Siderophore biosynthesis protein); iucB (Siderophore biosynthesis protein); iucC (Siderophore biosynthesis protein); iucD (lysine:N6-hydroxylase); iutA (Putative ferric siderophore receptor); menA (1,4-dihydroxy-2-naphthoate octaprenyltransferase) -> Mixed, incl. Biosynthesis of siderophore group nonribosomal peptides, and Ubiquinone and other terpenoid-quinone biosynthesis
fhuC (ATP-binding component of hydroxymate-dependent iron transport); fhuD (Ferrichrome-iron transport protein FhuD); fhuB (Ferrichrome-iron transport protein FhuB); yadT (Conserved hypothetical protein); entD (Enterochelin synthetase, component D); fepA (Ferrienterobactin receptor precursor); fes (Enterochelin esterase); entF (ATP-dependent serine activating enzyme); fepC (Similar to Escherichia coli K12 ferric enterobactin (enterochelin) tra); fepG (Ferric enterobactin transport protein); fepD (Ferric enterobactin (enterochelin) transport protein); ybdA (Hypothetical membrane protein); fepB (Ferric enterobactin (enterochelin) binding protein); entE (2,3-dihydroxybenzoate-AMP ligase); entB (2,3-dihydro-2,3-dihydroxybenzoate synthetase, isochroismatase); entA (2,3-dihydro-2,3-dihydroxybenzoate dehydrogenase); ybdB (Conserved hypothetical protein); modD (Molybdenum transport protein ModD); SF1191 (Conserved hypothetical protein); SF1192 (Putative ferric enterobactin transport ATP-binding protein); SF1193 (Putative iron compound ABC transporter permease protein); SF1194 (Putative ATP-binding protein of ABC transporter); SF1195 (Conserved hypothetical protein); btuC (Vitamin B12 transport permease protein); btuD (Vitamin B12 transport protein BtuD); ugpQ (Glycerophosphodiester phosphodiesterase); shiB (Conserved hypothetical protein); shiD (colV-immunity protein); imm (Putative membrane transport protein); iucA (Siderophore biosynthesis protein); iucB (Siderophore biosynthesis protein); iucC (Siderophore biosynthesis protein); iucD (lysine:N6-hydroxylase); iutA (Putative ferric siderophore receptor) -> Mixed, incl. Biosynthesis of siderophore group nonribosomal peptides, and Periplasmic binding protein
fhuC (ATP-binding component of hydroxymate-dependent iron transport); fhuD (Ferrichrome-iron transport protein FhuD); fhuB (Ferrichrome-iron transport protein FhuB); yadT (Conserved hypothetical protein); entD (Enterochelin synthetase, component D); fepA (Ferrienterobactin receptor precursor); fes (Enterochelin esterase); entF (ATP-dependent serine activating enzyme); fepC (Similar to Escherichia coli K12 ferric enterobactin (enterochelin) tra); fepG (Ferric enterobactin transport protein); fepD (Ferric enterobactin (enterochelin) transport protein); ybdA (Hypothetical membrane protein); fepB (Ferric enterobactin (enterochelin) binding protein); entE (2,3-dihydroxybenzoate-AMP ligase); entB (2,3-dihydro-2,3-dihydroxybenzoate synthetase, isochroismatase); entA (2,3-dihydro-2,3-dihydroxybenzoate dehydrogenase); ybdB (Conserved hypothetical protein); modD (Molybdenum transport protein ModD); SF1191 (Conserved hypothetical protein); SF1192 (Putative ferric enterobactin transport ATP-binding protein); SF1193 (Putative iron compound ABC transporter permease protein); SF1194 (Putative ATP-binding protein of ABC transporter); SF1195 (Conserved hypothetical protein); btuC (Vitamin B12 transport permease protein); btuD (Vitamin B12 transport protein BtuD); ugpQ (Glycerophosphodiester phosphodiesterase) -> Mixed, incl. Biosynthesis of siderophore group nonribosomal peptides, and Periplasmic binding protein
entD (Enterochelin synthetase, component D); fepA (Ferrienterobactin receptor precursor); fes (Enterochelin esterase); entF (ATP-dependent serine activating enzyme); fepC (Similar to Escherichia coli K12 ferric enterobactin (enterochelin) tra); fepG (Ferric enterobactin transport protein); fepD (Ferric enterobactin (enterochelin) transport protein); ybdA (Hypothetical membrane protein); fepB (Ferric enterobactin (enterochelin) binding protein); entE (2,3-dihydroxybenzoate-AMP ligase); entB (2,3-dihydro-2,3-dihydroxybenzoate synthetase, isochroismatase); entA (2,3-dihydro-2,3-dihydroxybenzoate dehydrogenase) -> Mixed, incl. Biosynthesis of siderophore group nonribosomal peptides, and FecCD transport family
entD (Enterochelin synthetase, component D); entF (ATP-dependent serine activating enzyme); entE (2,3-dihydroxybenzoate-AMP ligase); entB (2,3-dihydro-2,3-dihydroxybenzoate synthetase, isochroismatase); entA (2,3-dihydro-2,3-dihydroxybenzoate dehydrogenase) -> Biosynthesis of siderophore group nonribosomal peptides
fepC (Similar to Escherichia coli K12 ferric enterobactin (enterochelin) tra); fepG (Ferric enterobactin transport protein); fepD (Ferric enterobactin (enterochelin) transport protein); ybdA (Hypothetical membrane protein); fepB (Ferric enterobactin (enterochelin) binding protein) -> FecCD transport family, and Siderophore transport
fhuC (ATP-binding component of hydroxymate-dependent iron transport); fhuD (Ferrichrome-iron transport protein FhuD); fhuB (Ferrichrome-iron transport protein FhuB); yadT (Conserved hypothetical protein); modD (Molybdenum transport protein ModD); SF1191 (Conserved hypothetical protein); SF1192 (Putative ferric enterobactin transport ATP-binding protein); SF1193 (Putative iron compound ABC transporter permease protein); SF1194 (Putative ATP-binding protein of ABC transporter); SF1195 (Conserved hypothetical protein); btuC (Vitamin B12 transport permease protein); btuD (Vitamin B12 transport protein BtuD) -> Mixed, incl. Cobalamin transport, and Periplasmic binding protein
